L-serine biosynthesis in Rhodococcus (subgen. Prescottella) agglutinans

Class: Amino-acid biosynthesis. Proteins placed by automatic annotation (unreviewed entries).

Sub-pathway: L-serine from 3-phospho-D-glycerate
Step 1 of 3: phosphoglycerate dehydrogenase (EC 1.1.1.95); 2-oxoglutarate reductase (EC 1.1.1.399). Genes: EGT67_01895 (A0A438BJL6)
  (2R)-3-phosphoglycerate + NAD(+) = 3-phosphooxypyruvate + NADH + H(+) [RHEA:12641]
  (R)-2-hydroxyglutarate + NAD(+) = 2-oxoglutarate + NADH + H(+) [RHEA:49612]
Step 2 of 3: phosphoserine transaminase (EC 2.6.1.52). Genes: serC (EGT67_21810, A0A438B9D7)
  O-phospho-L-serine + 2-oxoglutarate = 3-phosphooxypyruvate + L-glutamate [RHEA:14329]
  4-(phosphooxy)-L-threonine + 2-oxoglutarate = (R)-3-hydroxy-2-oxo-4-phosphooxybutanoate + L-glutamate [RHEA:16573]
Step 3 of 3: phosphoserine phosphatase (EC 3.1.3.3). Genes: serB (EGT67_02120, A0A438BJZ1)
  O-phospho-L-serine + H2O = L-serine + phosphate [RHEA:21208]
  O-phospho-D-serine + H2O = D-serine + phosphate [RHEA:24873]
